Organism: Micromonospora humi. Proteins placed by automatic annotation (unreviewed entries).

Sub-pathway: chorismate from D-erythrose 4-phosphate and phosphoenolpyruvate
Step 1 of 7: 3-deoxy-7-phosphoheptulonate synthase (EC 2.5.1.54). Genes: GA0070213_103312 (A0A1C5HM57), GA0070213_11487 (A0A1C5JVQ5)
  D-erythrose 4-phosphate + phosphoenolpyruvate + H2O = 7-phospho-2-dehydro-3-deoxy-D-arabino-heptonate + phosphate [RHEA:14717]
Step 2 of 7: 3-dehydroquinate synthase (EC 4.2.3.4). Genes: aroB (GA0070213_11179, A0A1C5JHE6)
  7-phospho-2-dehydro-3-deoxy-D-arabino-heptonate = 3-dehydroquinate + phosphate [RHEA:21968]
Step 3 of 7: 3-dehydroquinate dehydratase (EC 4.2.1.10). Genes: aroQ (GA0070213_11178, A0A1C5JIZ2)
  3-dehydroquinate = 3-dehydroshikimate + H2O [RHEA:21096]
Step 5 of 7: shikimate kinase (EC 2.7.1.71). Genes: aroK (GA0070213_11182, A0A1C5JHG6)
  shikimate + ATP = 3-phosphoshikimate + ADP + H(+) [RHEA:13121]
Step 6 of 7: 3-phosphoshikimate 1-carboxyvinyltransferase (EC 2.5.1.19). Genes: aroA (GA0070213_11370, A0A1C5JS30)
  3-phosphoshikimate + phosphoenolpyruvate = 5-O-(1-carboxyvinyl)-3-phosphoshikimate + phosphate [RHEA:21256]
Step 7 of 7: chorismate synthase (EC 4.2.3.5). Genes: aroC (GA0070213_11183, A0A1C5JHK7)
  5-O-(1-carboxyvinyl)-3-phosphoshikimate = chorismate + phosphate [RHEA:21020]

Pathway: chorismate biosynthesis (metabolic intermediate biosynthesis) in Micromonospora humi.
